One subsystem of EMBL GEMs Muricauda ruestringensis DSM 13258, a genome-scale metabolic model of Muricauda ruestringensis DSM 13258: 15 reactions and 12 genes.
The model file names no subsystems; reactions are grouped by the subsystem or pathway that their identifiers have in BiGG, VMH, KEGG or MetaCyc, so a group may be only a fragment of its pathway.

reaction | equation | compartment | EC | gene rule | PMID
Allantoate amidinohydrolase  reversible | Allantoate + H2O ⇌ (-)-Ureidoglycolate + Urea | cytosol | 3.5.3.4 | - | -
Phosphoribosylpyrophosphate synthetase | ATP + Alpha-D-Ribose 5-phosphate ⇌ AMP + H+ + 5-Phospho-alpha-D-ribose 1-diphosphate | cytosol | 2.7.6.1 | WP_014032995.1 | -
ATP phosphoribosyltransferase | ATP + 5-Phospho-alpha-D-ribose 1-diphosphate → Diphosphate + 1-(5-Phosphoribosyl)-ATP | cytosol | 2.4.2.17 | WP_014034412.1 | -
Phosphoribosyl-ATP pyrophosphatase | H2O + 1-(5-Phosphoribosyl)-ATP → H+ + Diphosphate + 1-(5-Phosphoribosyl)-AMP | cytosol | 3.6.1.31 | WP_014034413.1 or WP_014034421.1 | -
Phosphoribosyl-AMP cyclohydrolase | H2O + 1-(5-Phosphoribosyl)-AMP → 1-(5-Phosphoribosyl)-5-[(5-phosphoribosylamino)methylideneamino]imidazole-4-carboxamide | cytosol | 3.5.4.19 | WP_014034413.1 or WP_014034421.1 | -
1-(5-phosphoribosyl)-5-[(5-phosphoribosylamino)methylideneamino)imidazole-4-carboxamide isomerase | 1-(5-Phosphoribosyl)-5-[(5-phosphoribosylamino)methylideneamino]imidazole-4-carboxamide ⇌ 5-[(5-phospho-1-deoxyribulos-1-ylamino)methylideneamino]-1-(5-phosphoribosyl)imidazole-4-carboxamide | cytosol | 5.3.1.16 | WP_014034418.1 | -
Imidazole-glycerol-3-phosphate synthase | L-Glutamine + 5-[(5-phospho-1-deoxyribulos-1-ylamino)methylideneamino]-1-(5-phosphoribosyl)imidazole-4-carboxamide → 5-Amino-1-(5-Phospho-D-ribosyl)imidazole-4-carboxamide + D-erythro-1-(Imidazol-4-yl)glycerol 3-phosphate + L-Glutamate + H+ | cytosol | 4.1.3.- | WP_014034420.1 | -
Imidazoleglycerol-phosphate dehydratase | D-erythro-1-(Imidazol-4-yl)glycerol 3-phosphate → H2O + 3-(Imidazol-4-yl)-2-oxopropyl phosphate | cytosol | 4.2.1.19 | WP_014034415.1 | -
Histidinol-phosphate transaminase | L-Glutamate + 3-(Imidazol-4-yl)-2-oxopropyl phosphate → 2-Oxoglutarate + L-Histidinol phosphate | cytosol | 2.6.1.9 | WP_014034414.1 | -
Histidinol-phosphatase | H2O + L-Histidinol phosphate → L-Histidinol + Phosphate | cytosol | 3.1.3.15 | WP_014034415.1 | -
Histidinol dehydrogenase | H2O + L-Histidinol + 2 NAD+ → 3 H+ + L-Histidine + 2 NADH | cytosol | 1.1.1.23 | WP_014034413.1 | -
Histidase r | L-Histidine → Ammonium + Urocanate | cytosol | 4.3.1.3 | WP_014033048.1 | -
Urocanase | H2O + Urocanate → 4-Imidazolone-5-propanoate | cytosol | 4.2.1.49 | WP_014033046.1 | -
Imidazolonepropionase | H2O + 4-Imidazolone-5-propanoate → H+ + N-Formimidoyl-L-glutamate | cytosol | 3.5.2.7 | WP_014033047.1 | -
Formimidoylglutamase | H+ + H2O + N-Formimidoyl-L-glutamate → L-Glutamate + Formamide | cytosol | 3.5.3.8 | WP_014033045.1 | -

Genes: WP_014034412.1, WP_014033045.1, WP_014033048.1, WP_014034413.1, WP_014034415.1, WP_014034414.1, WP_014034420.1, WP_014033047.1, WP_014034421.1, WP_014034418.1, WP_014032995.1, WP_014033046.1

Subsystem: Histidine metabolism